Organism: Boseongicola aestuarii. Proteins placed by automatic annotation (unreviewed entries).

Sub-pathway: (S)-tetrahydrodipicolinate from L-aspartate
Step 1 of 4: aspartate kinase (EC 2.7.2.4). Genes: ask (BOA8489_01541, A0A238J0K0)
  L-aspartate + ATP = 4-phospho-L-aspartate + ADP [RHEA:23776]
Step 2 of 4: aspartate-semialdehyde dehydrogenase (EC 1.2.1.11). Genes: asd2 (BOA8489_01320, A0A238IXV2)
  L-aspartate 4-semialdehyde + phosphate + NADP(+) = 4-phospho-L-aspartate + NADPH + H(+) [RHEA:24284]
Step 3 of 4: 4-hydroxy-tetrahydrodipicolinate synthase (EC 4.3.3.7). Genes: dapA_2 (BOA8489_03223, A0A238J2Y8)
  L-aspartate 4-semialdehyde + pyruvate = (2S,4S)-4-hydroxy-2,3,4,5-tetrahydrodipicolinate + H2O + H(+) [RHEA:34171]
Step 4 of 4: 4-hydroxy-tetrahydrodipicolinate reductase (EC 1.17.1.8). Genes: dapB (BOA8489_02658, A0A238J2S9)
  (S)-2,3,4,5-tetrahydrodipicolinate + NAD(+) + H2O = (2S,4S)-4-hydroxy-2,3,4,5-tetrahydrodipicolinate + NADH + H(+) [RHEA:35323]
  (S)-2,3,4,5-tetrahydrodipicolinate + NADP(+) + H2O = (2S,4S)-4-hydroxy-2,3,4,5-tetrahydrodipicolinate + NADPH + H(+) [RHEA:35331]

Sub-pathway: LL-2,6-diaminopimelate from (S)-tetrahydrodipicolinate (succinylase route)
Step 1 of 3: 2,3,4,5-tetrahydropyridine-2,6-dicarboxylate N-succinyltransferase (EC 2.3.1.117). Genes: dapD (BOA8489_01131, A0A238IYB2)
  (S)-2,3,4,5-tetrahydrodipicolinate + succinyl-CoA + H2O = (S)-2-succinylamino-6-oxoheptanedioate + CoA [RHEA:17325]
Step 3 of 3: succinyl-diaminopimelate desuccinylase (EC 3.5.1.18). Genes: dapE_2 (BOA8489_01127, A0A238IX81)
  N-succinyl-(2S,6S)-2,6-diaminopimelate + H2O = (2S,6S)-2,6-diaminopimelate + succinate [RHEA:22608]

Sub-pathway: DL-2,6-diaminopimelate from LL-2,6-diaminopimelate
Step 1 of 1: diaminopimelate epimerase (EC 5.1.1.7). Genes: dapF (BOA8489_01225, A0A238IYM5)
  (2S,6S)-2,6-diaminopimelate = meso-2,6-diaminopimelate [RHEA:15393]

Sub-pathway: L-lysine from DL-2,6-diaminopimelate
Step 1 of 1: diaminopimelate decarboxylase (EC 4.1.1.20). Genes: lysA (BOA8489_01309, A0A238IZB0)
  meso-2,6-diaminopimelate + H(+) = L-lysine + CO2 [RHEA:15101]

Pathway: L-lysine biosynthesis via DAP pathway (amino-acid biosynthesis) in Boseongicola aestuarii.
